Organism: Physcomitrium patens
Source: MapMan bin assignment (PLAZA 5.0)

Genes assigned to this bin (1):
- LOC112287035 (uncharacterized LOC112287035)

MapMan bin: Nucleotide metabolism > purines > ribonucleotide (RN) anabolism > adenylosuccinate lyase
Identifier: 6.1.1.8
Parent bin: Nucleotide metabolism > purines > ribonucleotide (RN) anabolism
